Organism: Lotus japonicus
Source: MapMan bin assignment (PLAZA 5.0)

Protein (2):
Lj5g0023717, Lj4g0009401

Protein (3):
Lj2g0002936, Lj5g0023638, Lj5g0023909

MapMan bin: Cell cycle organisation > organellar DNA replication > single-stranded DNA (ssDNA) maintenance
Identifier: 13.5.5
Parent bin: Cell cycle organisation > organellar DNA replication
Child terms with annotated genes: Cell cycle organisation > organellar DNA replication > single-stranded DNA (ssDNA) maintenance > ssDNA-binding protein (SSB) (2); Cell cycle organisation > organellar DNA replication > single-stranded DNA (ssDNA) maintenance > ssDNA-binding protein (OSB) (3)
